S-adenosyl-L-methionine biosynthesis in Cutibacterium avidum ATCC 25577

Class: Amino-acid biosynthesis. Proteins placed by automatic annotation (unreviewed entries).

Sub-pathway: S-adenosyl-L-methionine from L-methionine
Step 1 of 1: methionine adenosyltransferase (EC 2.5.1.6). Genes: metK2 (HMPREF9153_1763, G4CZ91)
  L-methionine + ATP + H2O = S-adenosyl-L-methionine + phosphate + diphosphate [RHEA:21080]

Not placed at a step:
Other members. Genes: metK (HMPREF9153_0067, G4CU61)
